Target: Ran
Organism: Rattus norvegicus (translated from human by orthology)
Evidence: text mining, prediction, high-throughput screens or automatic expansion of pathway diagrams; not curated as such by hand
Identifier: P62828
Protein name: GTP-binding nuclear protein Ran

Text-mined or predicted regulation:
1. Transcription factors without a cited paper, each regulates transcription of Ran: A0A8I5ZMQ8, Egr1, Ets1, Foxa1, Mitf, Zfp263 [PAZAR, DoRothEA confidence D]; Atf2, Smad5, Zfx [ReMap, DoRothEA confidence D]; E2f4 [ARACNe-GTEx, PAZAR, DoRothEA confidence D]; E2f6, Spi1 [ENCODE-proximal]